# Tp7g26480 targets

Organism: Thellungiella parvula
Source: PlantRegMap
Method: promoter motif matches that lie in conserved elements or pass the FunTFBS conservation filter

Targets with a functional binding site (FunTFBS) (19):
Tp1g00930, Tp1g12740, Tp1g36700, Tp2g02970, Tp2g06670, Tp2g12170, Tp2g15840, Tp3g06810, Tp3g12290, Tp3g13620, Tp3g16510, Tp4g22690, Tp5g00420, Tp5g30810, Tp6g23970, Tp6g34140, Tp6g39670, Tp6g40870, Tp7g24770

Targets with a motif in a conserved element (129):
Tp3g06030, Tp3g04330, Tp2g21680, Tp3g20140, Tp1g14690, Tp7g18480, Tp5g34480, Tp5g25590, Tp6g30020, Tp6g19730, Tp7g33940, Tp7g16080, Tp5g22810, Tp5g28270, Tp7g33930, Tp6g26930, Tp4g01330, Tp6g40440, Tp2g19200, Tp6g40740, Tp2g26970, Tp1g36040, Tp4g24820, Tp6g34360, Tp6g23680,
Tp7g30860, Tp2g10970, Tp2g25430, Tp1g38410, Tp7g26170, Tp2g13350, Tp3g09250, Tp7g23180, Tp5g24610, Tp6g39280, Tp6g01700, Tp1g32120, Tp1g36810, Tp2g22380, Tp6g39270, Tp4g01570, Tp2g25350, Tp4g02420, Tp1g24460, Tp3g08220, Tp4g22110, Tp6g28480, Tp4g10230, Tp1g25910, Tp7g25560,
Tp5g34440, Tp6g04130, Tp6g33980, Tp3g19370, Tp6g25210, Tp7g20520, Tp7g18790, Tp1g13450, Tp7g32590, Tp7g13870, Tp2g02920, Tp1g04220, Tp2g14620, Tp4g16280, Tp3g09380, Tp6g15120, Tp7g25880, Tp3g17430, Tp3g13860, Tp1g29130, Tp5g01220, Tp3g02100, Tp3g13290, Tp3g17030, Tp4g25470,
Tp1g00400, Tp5g27430, Tp6g15360, Tp7g25320, Tp7g35180, Tp4g12830, Tp3g12860, Tp3g19380, Tp5g00490, Tp6g22290, Tp4g16650, Tp1g28010, Tp4g25460, Tp1g07020, Tp1g01550, Tp1g04090, Tp7g13060, Tp6g18890, Tp4g14600, Tp1g04240, Tp2g02280, Tp6g30030, Tp1g03450, Tp7g34500, Tp6g39290,
Tp3g10680, Tp7g32950, Tp2g22220, Tp7g35170, Tp1g11570, Tp1g17940, Tp1g06240, Tp5g32250, Tp6g04370, Tp2g24230, Tp1g06870, Tp5g10590, Tp7g27640, Tp2g14080, Tp4g15850, Tp7g01920, Tp4g28660, Tp4g29060, Tp5g33640, Tp7g27630, Tp6g27180, Tp6g15710, Tp7g25180, Tp6g36420, Tp6g26290,
Tp1g01570, Tp1g05250, Tp7g26730, Tp6g26490
